A KEGG organism pathway
Organism: Serpula lacrymans (Eukaryotes > Fungi > Basidiomycetes > Agaricomycetes)
Derived from the reference map by orthology, which does not show that the pathway is active here.
Only part of this genome's gene assignments is listed here.

## Reaction sequence 1 (genes listed for only part of it)
Step 1: 5-Phospho-alpha-D-ribose 1-diphosphate + L-Glutamine => 5-Phosphoribosylamine. 5-Phosphoribosylamine + Diphosphate + L-Glutamate <=> L-Glutamine + 5-Phospho-alpha-D-ribose 1-diphosphate + H2O (R01072, EC 2.4.2.14). Catalysed by amidophosphoribosyltransferase: SERLADRAFT_372865.
Step 2: 5-Phosphoribosylamine => 5'-Phosphoribosylglycinamide. ATP + 5-Phosphoribosylamine + Glycine <=> ADP + Orthophosphate + 5'-Phosphoribosylglycinamide (R04144, EC 6.3.4.13). Catalysed by phosphoribosylamine--glycine ligase / phosphoribosylformylglycinamidine cyclo-ligase: SERLADRAFT_359758.
Step 3: 5'-Phosphoribosylglycinamide => 5'-Phosphoribosyl-N-formylglycinamide. 10-Formyltetrahydrofolate + 5'-Phosphoribosylglycinamide <=> Tetrahydrofolate + 5'-Phosphoribosyl-N-formylglycinamide (R04325, EC 2.1.2.2). Catalysed by phosphoribosylglycinamide formyltransferase: SERLADRAFT_417633.
Step 4: 5'-Phosphoribosyl-N-formylglycinamide => 2-(Formamido)-N1-(5'-phosphoribosyl)acetamidine. ATP + 5'-Phosphoribosyl-N-formylglycinamide + L-Glutamine + H2O <=> ADP + Orthophosphate + 2-(Formamido)-N1-(5'-phosphoribosyl)acetamidine + L-Glutamate (R04463, EC 6.3.5.3). Catalysed by phosphoribosylformylglycinamidine synthase: SERLADRAFT_361352.
Step 5: 2-(Formamido)-N1-(5'-phosphoribosyl)acetamidine => Aminoimidazole ribotide. ATP + 2-(Formamido)-N1-(5'-phosphoribosyl)acetamidine <=> ADP + Orthophosphate + Aminoimidazole ribotide (R04208, EC 6.3.3.1). Catalysed by phosphoribosylamine--glycine ligase / phosphoribosylformylglycinamidine cyclo-ligase: SERLADRAFT_359758.
Step 6: Aminoimidazole ribotide => 5-Carboxyamino-1-(5-phospho-D-ribosyl)imidazole. Reaction R07404.
Step 7: 5-Carboxyamino-1-(5-phospho-D-ribosyl)imidazole <=> 1-(5-Phospho-D-ribosyl)-5-amino-4-imidazolecarboxylate. Reaction R07405.
Alternative to steps 6-7: Aminoimidazole ribotide <=> 1-(5-Phospho-D-ribosyl)-5-amino-4-imidazolecarboxylate. 1-(5-Phospho-D-ribosyl)-5-amino-4-imidazolecarboxylate <=> Aminoimidazole ribotide + CO2 (R04209, EC 4.1.1.21). Catalysed by phosphoribosylaminoimidazole carboxylase: SERLADRAFT_454448.
Step 8: 1-(5-Phospho-D-ribosyl)-5-amino-4-imidazolecarboxylate <=> 1-(5'-Phosphoribosyl)-5-amino-4-(N-succinocarboxamide)-imidazole. ATP + 1-(5-Phospho-D-ribosyl)-5-amino-4-imidazolecarboxylate + L-Aspartate <=> ADP + Orthophosphate + 1-(5'-Phosphoribosyl)-5-amino-4-(N-succinocarboxamide)-imidazole (R04591, EC 6.3.2.6). Catalysed by phosphoribosylaminoimidazole-succinocarboxamide synthase: SERLADRAFT_353724.
Step 9: 1-(5'-Phosphoribosyl)-5-amino-4-(N-succinocarboxamide)-imidazole <=> 1-(5'-Phosphoribosyl)-5-amino-4-imidazolecarboxamide. 1-(5'-Phosphoribosyl)-5-amino-4-(N-succinocarboxamide)-imidazole <=> Fumarate + 1-(5'-Phosphoribosyl)-5-amino-4-imidazolecarboxamide (R04559, EC 4.3.2.2). Catalysed by adenylosuccinate lyase: SERLADRAFT_459311.
Step 10: 1-(5'-Phosphoribosyl)-5-amino-4-imidazolecarboxamide => 1-(5'-Phosphoribosyl)-5-formamido-4-imidazolecarboxamide. 10-Formyltetrahydrofolate + 1-(5'-Phosphoribosyl)-5-amino-4-imidazolecarboxamide <=> Tetrahydrofolate + 1-(5'-Phosphoribosyl)-5-formamido-4-imidazolecarboxamide (R04560, EC 2.1.2.3). Catalysed by phosphoribosylaminoimidazolecarboxamide formyltransferase / IMP cyclohydrolase: SERLADRAFT_417807.
Step 11: 1-(5'-Phosphoribosyl)-5-formamido-4-imidazolecarboxamide <=> IMP. IMP + H2O <=> 1-(5'-Phosphoribosyl)-5-formamido-4-imidazolecarboxamide (R01127, EC 3.5.4.10). Catalysed by phosphoribosylaminoimidazolecarboxamide formyltransferase / IMP cyclohydrolase: SERLADRAFT_417807.

## Reaction sequence 2
Step 1: IMP => Xanthosine 5'-phosphate. IMP + NAD+ + H2O <=> Xanthosine 5'-phosphate + NADH + H+ (R01130, EC 1.1.1.205). Catalysed by IMP dehydrogenase: SERLADRAFT_346774.
Step 2: Xanthosine 5'-phosphate => GMP. ATP + Xanthosine 5'-phosphate + Ammonia <=> AMP + Diphosphate + GMP (R01230, EC 6.3.5.2). Catalysed by GMP synthase (glutamine-hydrolysing): SERLADRAFT_355968. Alternatively: ATP + Xanthosine 5'-phosphate + L-Glutamine + H2O <=> AMP + Diphosphate + GMP + L-Glutamate (R01231, EC 6.3.5.2). Catalysed by GMP synthase (glutamine-hydrolysing): SERLADRAFT_355968.
Step 3: GMP <=> GDP. ATP + GMP <=> ADP + GDP (R00332, EC 2.7.4.8). Catalysed by guanylate kinase: SERLADRAFT_472728.
Step 4: GDP <=> GTP. ATP + GDP <=> ADP + GTP (R00330, EC 2.7.4.6). Catalysed by nucleoside-diphosphate kinase: SERLADRAFT_451569.

## Reaction sequence 3
Step 1: IMP => N6-(1,2-Dicarboxyethyl)-AMP. GTP + IMP + L-Aspartate <=> GDP + Orthophosphate + N6-(1,2-Dicarboxyethyl)-AMP (R01135, EC 6.3.4.4). Catalysed by adenylosuccinate synthase: SERLADRAFT_476389.
Step 2: N6-(1,2-Dicarboxyethyl)-AMP => AMP. N6-(1,2-Dicarboxyethyl)-AMP <=> Fumarate + AMP (R01083, EC 4.3.2.2). Catalysed by adenylosuccinate lyase: SERLADRAFT_459311.
Step 3: AMP <=> ADP. ATP + AMP <=> 2 ADP (R00127, EC 2.7.4.3). Catalysed by adenylate kinase: SERLADRAFT_474732; adenylate kinase: SERLADRAFT_363668.
Step 4: ADP <=> ATP. ATP + NDP <=> ADP + Nucleoside triphosphate (R00331, EC 2.7.4.6). Catalysed by nucleoside-diphosphate kinase: SERLADRAFT_451569.

## Reaction sequence 4
Step 1: ADP => dADP. dADP + Thioredoxin disulfide + H2O <=> Thioredoxin + ADP (R02017, EC 1.17.4.1). Catalysed by ribonucleoside-diphosphate reductase subunit M1: SERLADRAFT_450431; ribonucleoside-diphosphate reductase subunit M2: SERLADRAFT_354853.
Step 2: dADP <=> dATP. ATP + dADP <=> ADP + dATP (R01137, EC 2.7.4.6). Catalysed by nucleoside-diphosphate kinase: SERLADRAFT_451569.
Step 3: New starting compound: GDP => dGDP. dGDP + Thioredoxin disulfide + H2O <=> GDP + Thioredoxin (R02019, EC 1.17.4.1). Catalysed by ribonucleoside-diphosphate reductase subunit M1: SERLADRAFT_450431; ribonucleoside-diphosphate reductase subunit M2: SERLADRAFT_354853.
Step 4: dGDP <=> dGTP. ATP + dGDP <=> ADP + dGTP (R01857, EC 2.7.4.6). Catalysed by nucleoside-diphosphate kinase: SERLADRAFT_451569.
Step 5: New starting compound: CDP => dCDP. dCDP + Thioredoxin disulfide + H2O <=> Thioredoxin + CDP (R02024, EC 1.17.4.1). Catalysed by ribonucleoside-diphosphate reductase subunit M1: SERLADRAFT_450431; ribonucleoside-diphosphate reductase subunit M2: SERLADRAFT_354853.
Step 6: dCDP => dCTP. ATP + dCDP <=> ADP + dCTP (R02326, EC 2.7.4.6). Catalysed by nucleoside-diphosphate kinase: SERLADRAFT_451569.
Step 7: New starting compound: UDP => dUDP. dUDP + Thioredoxin disulfide + H2O <=> Thioredoxin + UDP (R02018, EC 1.17.4.1). Catalysed by ribonucleoside-diphosphate reductase subunit M1: SERLADRAFT_450431; ribonucleoside-diphosphate reductase subunit M2: SERLADRAFT_354853.
Step 8: dUDP => dUTP. ATP + dUDP <=> ADP + dUTP (R02331, EC 2.7.4.6). Catalysed by nucleoside-diphosphate kinase: SERLADRAFT_451569.

## Reaction sequence 5 (genes listed for only part of it)
Step 1: AMP => IMP. AMP + H2O <=> IMP + Ammonia (R00181, EC 3.5.4.6). Catalysed by AMP deaminase: SERLADRAFT_439455.
Step 2: IMP => Inosine. IMP + H2O <=> Inosine + Orthophosphate (R01126, EC 3.1.3.5). Catalysed by 5'-nucleotidase: SERLADRAFT_451721.
Step 3: From the substrate of step 1: AMP => Adenosine. AMP + H2O <=> Adenosine + Orthophosphate (R00183, EC 3.1.3.5). Catalysed by 5'-nucleotidase: SERLADRAFT_451721.
Step 4: Adenosine => Inosine. Adenosine + H2O <=> Inosine + Ammonia (R01560, EC 3.5.4.4). Catalysed by adenosine deaminase CECR1: SERLADRAFT_417493, SERLADRAFT_475782.
Step 5: Inosine <=> Hypoxanthine. Inosine + Orthophosphate <=> Hypoxanthine + alpha-D-Ribose 1-phosphate (R01863, EC 2.4.2.1). Catalysed by purine-nucleoside phosphorylase: SERLADRAFT_464449.
Step 6: Hypoxanthine => Xanthine. Reaction R01768 or R01769.
Step 7: Xanthine => Urate. Reaction R02103 or R02107.

## Reaction sequence 6 (genes listed for only part of it)
Step 1: Xanthine => Urate. Reaction R02103 or R02107.
Step 2: Urate => 5-Hydroxyisourate. Urate + Oxygen + H2O <=> 5-Hydroxyisourate + Hydrogen peroxide (R02106, EC 1.7.3.3). Catalysed by urate oxidase: SERLADRAFT_356374.
Step 3: 5-Hydroxyisourate => 5-Hydroxy-2-oxo-4-ureido-2,5-dihydro-1H-imidazole-5-carboxylate. Reaction R06601.
Step 4: 5-Hydroxy-2-oxo-4-ureido-2,5-dihydro-1H-imidazole-5-carboxylate => (S)-Allantoin. Reaction R06604.
Step 5: (S)-Allantoin <=> Allantoate. (S)-Allantoin + H2O <=> Allantoate (R02425, EC 3.5.2.5). Catalysed by allantoinase: SERLADRAFT_368680.
Step 6: Allantoate <=> Urea. Allantoate + H2O <=> (S)-Ureidoglycolate + Urea (R02422, EC 3.5.3.4). Catalysed by allantoicase: SERLADRAFT_355610.

## Reaction sequence 7 (genes listed for only part of it)
Step 1: GMP => Guanosine. GMP + H2O <=> Guanosine + Orthophosphate (R01227, EC 3.1.3.5). Catalysed by 5'-nucleotidase: SERLADRAFT_451721.
Step 2: Guanosine <=> Guanine. Guanosine + Orthophosphate <=> Guanine + alpha-D-Ribose 1-phosphate (R02147, EC 2.4.2.1). Catalysed by purine-nucleoside phosphorylase: SERLADRAFT_464449.
Step 3: Guanine => Xanthine. Guanine + H2O <=> Xanthine + Ammonia (R01676, EC 3.5.4.3). Catalysed by guanine deaminase: SERLADRAFT_450410, SERLADRAFT_452178.
Step 4: Xanthine => Urate. Reaction R02103 or R02107.

## Further reactions
D-Ribose 5-phosphate => 5-Phospho-alpha-D-ribose 1-diphosphate. ATP + D-Ribose 5-phosphate <=> AMP + 5-Phospho-alpha-D-ribose 1-diphosphate (R01049, EC 2.7.6.1). Catalysed by ribose-phosphate pyrophosphokinase: SERLADRAFT_444553, SERLADRAFT_474948.
1-(5'-Phosphoribosyl)-5-amino-4-imidazolecarboxamide <=> 5-Amino-4-imidazolecarboxyamide. 1-(5'-Phosphoribosyl)-5-amino-4-imidazolecarboxamide + Diphosphate <=> 5-Amino-4-imidazolecarboxyamide + 5-Phospho-alpha-D-ribose 1-diphosphate (R04378, EC 2.4.2.7). Catalysed by adenine phosphoribosyltransferase: SERLADRAFT_460916.
Adenine <=> Deoxyadenosine. Deoxyadenosine + Orthophosphate <=> Adenine + 2-Deoxy-D-ribose 1-phosphate (R02557, EC 2.4.2.1). Catalysed by purine-nucleoside phosphorylase: SERLADRAFT_464449.
dAMP <=> dADP. ATP + dAMP <=> ADP + dADP (R01547, EC 2.7.4.3). Catalysed by adenylate kinase: SERLADRAFT_474732; adenylate kinase: SERLADRAFT_363668.
dAMP <=> Deoxyadenosine. dAMP + H2O <=> Deoxyadenosine + Orthophosphate (R02088, EC 3.1.3.5, 3.1.3.89). Catalysed by 5'-nucleotidase: SERLADRAFT_451721; 5'-deoxynucleotidase: SERLADRAFT_351721.
Deoxyadenosine => Deoxyinosine. Deoxyadenosine + H2O <=> Deoxyinosine + Ammonia (R02556, EC 3.5.4.4). Catalysed by adenosine deaminase CECR1: SERLADRAFT_417493, SERLADRAFT_475782.
Deoxyinosine <=> Hypoxanthine. Deoxyinosine + Orthophosphate <=> Hypoxanthine + 2-Deoxy-D-ribose 1-phosphate (R02748, EC 2.4.2.1). Catalysed by purine-nucleoside phosphorylase: SERLADRAFT_464449.
AMP <=> Adenine. AMP + Diphosphate <=> Adenine + 5-Phospho-alpha-D-ribose 1-diphosphate (R00190, EC 2.4.2.7). Catalysed by adenine phosphoribosyltransferase: SERLADRAFT_460916.
Adenosine <=> AMP. ATP + Adenosine <=> ADP + AMP (R00185, EC 2.7.1.20). Catalysed by adenosine kinase: SERLADRAFT_358758.
Adenosine <=> Adenine. Adenosine + Orthophosphate <=> Adenine + alpha-D-Ribose 1-phosphate (R01561, EC 2.4.2.1). Catalysed by purine-nucleoside phosphorylase: SERLADRAFT_464449.
Xanthosine 5'-phosphate => Xanthosine. Xanthosine 5'-phosphate + H2O <=> Xanthosine + Orthophosphate (R02719, EC 3.1.3.5). Catalysed by 5'-nucleotidase: SERLADRAFT_451721.
Xanthosine <=> Xanthine. Xanthosine + Orthophosphate <=> Xanthine + alpha-D-Ribose 1-phosphate (R02297, EC 2.4.2.1). Catalysed by purine-nucleoside phosphorylase: SERLADRAFT_464449.
Urea => HCO3- + Ammonia. Urea + 2 H2O <=> HCO3- + 2 Ammonia (R13420, EC 3.5.1.5). Catalysed by urease: SERLADRAFT_369650.
ADP => AMP. ADP + H2O <=> AMP + Orthophosphate (R00122, EC 3.6.1.5). Catalysed by Golgi apyrase: SERLADRAFT_417574.
ADP => P1,P4-Bis(5'-adenosyl)tetraphosphate. ADP + ATP <=> Orthophosphate + P1,P4-Bis(5'-adenosyl)tetraphosphate (R00126, EC 2.7.7.53). Catalysed by sulfate adenylyltransferase (ADP) / ATP adenylyltransferase: SERLADRAFT_369076.
ATP => ADP. ATP + H2O <=> ADP + Orthophosphate (R00086, EC 3.6.1.5). Catalysed by Golgi apyrase: SERLADRAFT_417574.
ATP => 3',5'-Cyclic AMP. ATP <=> 3',5'-Cyclic AMP + Diphosphate (R00089, EC 4.6.1.1). Catalysed by adenylate cyclase: SERLADRAFT_415332.
GDP => GMP. GDP + H2O <=> GMP + Orthophosphate (R00328, EC 3.6.1.5). Catalysed by Golgi apyrase: SERLADRAFT_417574.
dGTP => dGMP. dGTP + H2O <=> dGMP + Diphosphate (R01855, EC 3.6.1.-). Catalysed by XTP/dITP diphosphohydrolase: SERLADRAFT_367323.
dGMP <=> Deoxyguanosine. dGMP + H2O <=> Deoxyguanosine + Orthophosphate (R01968, EC 3.1.3.5, 3.1.3.89). Catalysed by 5'-nucleotidase: SERLADRAFT_451721; 5'-deoxynucleotidase: SERLADRAFT_351721.
dGMP <=> dGDP. ATP + dGMP <=> ADP + dGDP (R02090, EC 2.7.4.8). Catalysed by guanylate kinase: SERLADRAFT_472728.
N6-Succino-2-amino-2'-deoxyadenylate => dZMP. N6-Succino-2-amino-2'-deoxyadenylate <=> dZMP + Fumarate (R12851, EC 4.3.2.2). Catalysed by adenylosuccinate lyase: SERLADRAFT_459311.
dZMP => dZDP. dZMP + ATP <=> dZDP + ADP (R12852, EC 2.7.4.8). Catalysed by guanylate kinase: SERLADRAFT_472728.
dZDP => dZTP. dZDP + ATP <=> dZTP + ADP (R12853, EC 2.7.4.6). Catalysed by nucleoside-diphosphate kinase: SERLADRAFT_451569.
Deoxyguanosine <=> Guanine. Deoxyguanosine + Orthophosphate <=> Guanine + 2-Deoxy-D-ribose 1-phosphate (R01969, EC 2.4.2.1). Catalysed by purine-nucleoside phosphorylase: SERLADRAFT_464449.
GTP => GDP. GTP + H2O <=> GDP + Orthophosphate (R00335, EC 3.6.1.5). Catalysed by Golgi apyrase: SERLADRAFT_417574.
Guanosine 3'-diphosphate 5'-triphosphate <=> Guanosine 3',5'-bis(diphosphate). Guanosine 3'-diphosphate 5'-triphosphate + H2O <=> Guanosine 3',5'-bis(diphosphate) + Orthophosphate (R03409, EC 3.6.1.11). Catalysed by exopolyphosphatase: SERLADRAFT_436756.
GTP => 3',5'-Cyclic GMP. GTP <=> 3',5'-Cyclic GMP + Diphosphate (R00434, EC 4.6.1.1). Catalysed by adenylate cyclase: SERLADRAFT_415332.
P1,P3-Bis(5'-adenosyl) triphosphate => ADP. P1,P3-Bis(5'-adenosyl) triphosphate + H2O <=> ADP + AMP (R00187, EC 3.6.1.29). Catalysed by bis(5'-adenosyl)-triphosphatase: SERLADRAFT_477081.
ITP => IDP. ITP + H2O <=> IDP + Orthophosphate (R00719, EC 3.6.1.5). Catalysed by Golgi apyrase: SERLADRAFT_417574.
IDP <=> ITP. ATP + IDP <=> ADP + ITP (R00722, EC 2.7.4.6). Catalysed by nucleoside-diphosphate kinase: SERLADRAFT_451569.
ITP => IMP. ITP + H2O <=> IMP + Diphosphate (R00720, EC 3.6.1.66). Catalysed by XTP/dITP diphosphohydrolase: SERLADRAFT_367323.
IDP => IMP. IDP + H2O <=> IMP + Orthophosphate (R00961, EC 3.6.1.5). Catalysed by Golgi apyrase: SERLADRAFT_417574.
ADP-ribose => D-Ribose 5-phosphate. ADP-ribose + H2O <=> AMP + D-Ribose 5-phosphate (R01054, EC 3.6.1.13, 3.6.1.-). Catalysed by ADP-ribose diphosphatase: SERLADRAFT_391836.
alpha-D-Ribose 1-phosphate <=> D-Ribose 5-phosphate (R01057, EC 5.4.2.2). Catalysed by phosphoglucomutase: SERLADRAFT_473267.
XTP => Xanthosine 5'-phosphate. XTP + H2O <=> Xanthosine 5'-phosphate + Diphosphate (R02720, EC 3.6.1.66). Catalysed by XTP/dITP diphosphohydrolase: SERLADRAFT_367323.
dIDP <=> dITP. ATP + dIDP <=> ADP + dITP (R03530, EC 2.7.4.6). Catalysed by nucleoside-diphosphate kinase: SERLADRAFT_451569.
dITP => 2'-Deoxyinosine 5'-phosphate. dITP + H2O <=> 2'-Deoxyinosine 5'-phosphate + Diphosphate (R03531, EC 3.6.1.66). Catalysed by XTP/dITP diphosphohydrolase: SERLADRAFT_367323.
Sulfate => Adenylyl sulfate. ATP + Sulfate <=> Diphosphate + Adenylyl sulfate (R00529, EC 2.7.7.4). Catalysed by sulfate adenylyltransferase: SERLADRAFT_465027.
Adenylyl sulfate => 3'-Phosphoadenylyl sulfate. ATP + Adenylyl sulfate <=> ADP + 3'-Phosphoadenylyl sulfate (R00509, EC 2.7.1.25). Catalysed by adenylylsulfate kinase: SERLADRAFT_387508.
Adenylyl sulfate => P1,P4-Bis(5'-adenosyl)tetraphosphate. Adenylyl sulfate + ATP <=> Sulfate + P1,P4-Bis(5'-adenosyl)tetraphosphate (R01618, EC 2.7.7.53). Catalysed by sulfate adenylyltransferase (ADP) / ATP adenylyltransferase: SERLADRAFT_369076.

Name of this pathway: Purine metabolism - Serpula lacrymans
KEGG pathway sla00230
Class: Metabolism > Nucleotide metabolism

## Modules complete in this genome
De novo purine biosynthesis, PRPP + glutamine => IMP (M00048)
Adenine ribonucleotide biosynthesis, IMP => ADP,ATP (M00049)
Guanine ribonucleotide biosynthesis, IMP => GDP,GTP (M00050)
Deoxyribonucleotide biosynthesis, ADP/GDP/CDP/UDP => dATP/dGTP/dCTP/dUTP (M00053)
PRPP biosynthesis, ribose-5P => PRPP (M00005)
